CTP biosynthesis via salvage pathway in Capnocytophaga endodontalis

Class: Pyrimidine metabolism. Proteins placed by automatic annotation (unreviewed entries).

Sub-pathway: CTP from cytidine
Step 1 of 3: uridine/cytidine kinase (EC 2.7.1.48). Genes: CBG49_08220 (A0A1Z4BP42)
  cytidine + ATP = CMP + ADP + H(+) [RHEA:24674]
  uridine + ATP = UMP + ADP + H(+) [RHEA:16825]
